16S rRNA modification in Yinghuangia ASG 101

Genome GCF_021165735.1 (Actinomycetota); 11 of 16 orthologous groups present.

- RsmA, 16S rRNA A1518 and A1519 N6-dimethyltransferase RsmA/KsgA/DIM1 (COG0030; EC 2.1.1.182): LO772_RS20595 (WP_231773497.1, 288 aa)
  adenosine(1518)/adenosine(1519) in 16S rRNA + 4 S-adenosyl-L-methionine = N(6)-dimethyladenosine(1518)/N(6)-dimethyladenosine(1519) in 16S rRNA + 4 S-adenosyl-L-homocysteine + 4 H(+)
- RsmB, 16S rRNA C967 or C1407 C5-methylase, RsmB/RsmF family (COG0144; EC 2.1.1.176): LO772_RS05355 (WP_231777201.1, 477 aa)
  cytidine(967) in 16S rRNA + S-adenosyl-L-methionine = 5-methylcytidine(967) in 16S rRNA + S-adenosyl-L-homocysteine + H(+)
- RsmC, 16S rRNA G1207 or 23S rRNA G1835 methylase RsmC/RlmG (COG2813; EC 2.1.1.172;EC 2.1.1.174): LO772_RS26420 (WP_231779729.1, 377 aa)
  guanosine(1207) in 16S rRNA + S-adenosyl-L-methionine = N(2)-methylguanosine(1207) in 16S rRNA + S-adenosyl-L-homocysteine + H(+); guanosine(1835) in 23S rRNA + S-adenosyl-L-methionine = N(2)-methylguanosine(1835) in 23S rRNA + S-adenosyl-L-homocysteine + H(+)
- RsmD, 16S rRNA G966 N2-methylase RsmD (COG0742; EC 2.1.1.171): LO772_RS11385 (WP_231778288.1, 189 aa)
  guanosine(966) in 16S rRNA + S-adenosyl-L-methionine = N(2)-methylguanosine(966) in 16S rRNA + S-adenosyl-L-homocysteine + H(+)
- RsmE, 16S rRNA U1498 N3-methylase RsmE (COG1385; EC 2.1.1.193): LO772_RS23485 (WP_231774008.1, 246 aa)
  uridine(1498) in 16S rRNA + S-adenosyl-L-methionine = N(3)-methyluridine(1498) in 16S rRNA + S-adenosyl-L-homocysteine + H(+)
- RsmG, 16S rRNA G527 N7-methylase RsmG (COG0357; EC 2.1.1.170): LO772_RS17940 (WP_231773038.1, 246 aa)
  guanosine(527) in 16S rRNA + S-adenosyl-L-methionine = N(7)-methylguanosine(527) in 16S rRNA + S-adenosyl-L-homocysteine
- RmsH, 16S rRNA C1402 N4-methylase RsmH (COG0275; EC 2.1.1.199): LO772_RS24625 (WP_231774214.1, 332 aa)
  cytidine(1402) in 16S rRNA + S-adenosyl-L-methionine = N(4)-methylcytidine(1402) in 16S rRNA + S-adenosyl-L-homocysteine + H(+)
- RsmI, 16S rRNA C1402 (ribose-2'-O) methylase RsmI (COG0313; EC 2.1.1.198): LO772_RS20575 (WP_231773493.1, 288 aa)
  cytidine(1402) in 16S rRNA + S-adenosyl-L-methionine = 2'-O-methylcytidine(1402) in 16S rRNA + S-adenosyl-L-homocysteine + H(+)
- RimM, 16S rRNA maturation factor RimM (COG0806): LO772_RS11270 (WP_231778265.1, 182 aa)
- RsuA, 16S rRNA U516 or 23S rRNA U2605 pseudouridylate synthase RsuA (COG1187; EC 5.4.99.19): LO772_RS25805 (WP_231774418.1, 320 aa)
  uridine(516) in 16S rRNA = pseudouridine(516) in 16S rRNA
- YbeY, 16S rRNA maturation RNase YbeY (COG0319): LO772_RS23505 (WP_231774012.1, 163 aa)
Not found in this genome: IMP4 (COG2136), Nop10 (COG2260), Tsr3 (COG2042), GAR1 (COG3277), RlmE (COG0293)
